Organism: Homo sapiens
Evidence: text mining, prediction, high-throughput screens or automatic expansion of pathway diagrams; not curated as such by hand

Text-mined or predicted regulation:
1. Transcription factors without a cited paper, each regulates transcription of [this gene product]: CEBPA, CTCF, E2F1, E2F4, EGR1, ETS1 [PAZAR, DoRothEA confidence D]

Target: TULP1
Identifier: O00294
Protein name: Tubby-related protein 1